EMBL GEMs Agromyces subbeticus DSM 16689: Aromatic Acid Breakdown
Organism: Agromyces subbeticus DSM 16689
3 reactions and 4 genes.
The model file names no subsystems; reactions are grouped by the subsystem or pathway that their identifiers have in BiGG, VMH, KEGG or MetaCyc, so a group may be only a fragment of its pathway.

- H+ [periplasm] + 3 Hydroxyphenylacetic acid [periplasm] -> H+ [cytosol] + 3 Hydroxyphenylacetic acid [cytosol]. HPA permease, encoded by WP_084511781.1.
- H+ + NADH + O2 + 3 Hydroxyphenylacetic acid -> H2O + NAD+ + 3-4-Dihydroxyphenylacetate in the cytosol. HPA monooxygenase (EC 1.14.14.9), encoded by WP_022894659.1 and WP_022894660.1.
- Phenylacetic acid [extracellular space] <-> Phenylacetic acid [periplasm]. Phenylacetic acid transport via outer membrane porin, encoded by WP_022894054.1.

Genes: WP_084511781.1, WP_022894659.1, WP_022894660.1, WP_022894054.1